A KEGG organism pathway
Organism: Rahnella aquatilis CIP 78.65 = ATCC 33071 (Prokaryotes > Bacteria > Enterobacteria > Rahnella)
Genes are placed on KEGG's reference pathway by orthology. The organism may not use every step.

Reactions:
- trans-3-Chloro-2-propene-1-ol => trans-3-Chloroallyl aldehyde. trans-3-Chloro-2-propene-1-ol + NAD+ <=> trans-3-Chloroallyl aldehyde + NADH + H+ (R05233, EC 1.1.1.1). Catalysed by S-(hydroxymethyl)glutathione dehydrogenase / alcohol dehydrogenase: Rahaq2_1468; acetaldehyde dehydrogenase / alcohol dehydrogenase: Rahaq2_2033; alcohol dehydrogenase, propanol-preferring: Rahaq2_2894; alcohol dehydrogenase: Rahaq2_3948.
- cis-3-Chloro-2-propene-1-ol => cis-3-Chloroallyl aldehyde. cis-3-Chloro-2-propene-1-ol + NAD+ <=> cis-3-Chloroallyl aldehyde + NADH + H+ (R05234, EC 1.1.1.1). Catalysed by S-(hydroxymethyl)glutathione dehydrogenase / alcohol dehydrogenase: Rahaq2_1468; acetaldehyde dehydrogenase / alcohol dehydrogenase: Rahaq2_2033; alcohol dehydrogenase, propanol-preferring: Rahaq2_2894; alcohol dehydrogenase: Rahaq2_3948.
- Acetylene => Ethylene. Acetylene + Reduced ferredoxin + 2 H+ + ATP + H2O <=> Ethylene + Oxidized ferredoxin + ADP + Orthophosphate (R05496, EC 1.18.6.1). Catalysed by nitrogenase molybdenum-iron protein alpha chain: Rahaq2_5110; nitrogenase iron protein NifH: Rahaq2_5111; nitrogenase molybdenum-iron protein beta chain: Rahaq2_5109.

This pathway is Chloroalkane and chloroalkene degradation - Rahnella aquatilis CIP 78.65 = ATCC 33071.
KEGG pathway raq00625
Class: Metabolism > Xenobiotics biodegradation and metabolism
